# glycolysis > plastid branch > glucose-6-phosphate isomerase

Organism: Physcomitrium patens
Source: MapMan bin assignment (MapMan 3, cosmoss V1.6)

Genes assigned to this bin (3):
- Pp1s54_320V6.1
- Pp1s127_90V6.1
- Pp1s54_320V6.2

Identifier: 4.2.4
Parent bin: glycolysis > plastid branch
